Protein homeostasis > proteolysis > serine-type peptidase activities > S8-class protease (subtilisin) families > protease (SBT5)
Malus domestica, MapMan bin assignment (PLAZA 5.0)

Identifier: 19.4.2.1.5
Parent bin: Protein homeostasis > proteolysis > serine-type peptidase activities > S8-class protease (subtilisin) families

Genes assigned to this bin (8):
MD00G1093400, MD03G1039300, MD07G1085300, MD09G1132600, MD10G1270100, MD10G1341300, MD11G1039600, MD17G1120300
